Organism: Microbotryum saponariae. Proteins placed by automatic annotation (unreviewed entries).

Sub-pathway: xanthine from guanine
Step 1 of 1: guanine deaminase (EC 3.5.4.3). Genes: BZ3500_MVSOF-1268-A1-R1_CHR3-1G06043 (A0A2X0KZ56)
  guanine + H2O + H(+) = xanthine + NH4(+) [RHEA:14665]

Pathway: guanine degradation (purine metabolism) in Microbotryum saponariae.
